Clusters of the STRING functional association network
Organism: Triticum urartu
Each line gives the genes, then the name.

TRIUR3_23040, TRIUR3_29563, TRIUR3_22499, TRIUR3_26386, TRIUR3_14432, TRIUR3_11493, TRIUR3_18519 -> Mixed, incl. CG-1 DNA-binding domain, and Kelch repeat F-box protein SAGL1-like
TRIUR3_07076, TRIUR3_03444, TRIUR3_17316, TRIUR3_17078, TRIUR3_25073, TRIUR3_29691, TRIUR3_13829, TRIUR3_23354, TRIUR3_20983, TRIUR3_22818, TRIUR3_03443, TRIUR3_11683, TRIUR3_32988, TRIUR3_16201, TRIUR3_25854, TRIUR3_24039, TRIUR3_28104, TRIUR3_18665, TRIUR3_14352, TRIUR3_05750, TRIUR3_23185, TRIUR3_10061, TRIUR3_33303, TRIUR3_18859, TRIUR3_08426, TRIUR3_34188, TRIUR3_11994, TRIUR3_11993, TRIUR3_15555, TRIUR3_26607, TRIUR3_07655, TRIUR3_01568, TRIUR3_26606, T1LCG9_TRIUA, T1M5G8_TRIUA, T1MF64_TRIUA, T1MFE0_TRIUA, T1MFG7_TRIUA, T1MP46_TRIUA, T1MRD6_TRIUA, T1MRH9_TRIUA, T1MYX0_TRIUA, T1MYX1_TRIUA, T1N203_TRIUA, T1N5M4_TRIUA, T1N5Z6_TRIUA, T1NH07_TRIUA, T1NX27_TRIUA -> Mostly uncharacterized, incl. Double-stranded RNA binding, and Response to glucose
TRIUR3_02011, TRIUR3_21860, TRIUR3_15621, TRIUR3_23158, TRIUR3_05226, TRIUR3_06517, TRIUR3_32597, TRIUR3_07661, TRIUR3_11500, TRIUR3_27268, TRIUR3_08190, TRIUR3_34869, TRIUR3_28492, TRIUR3_24995, TRIUR3_08592, TRIUR3_30924, TRIUR3_27848, TRIUR3_08353, TRIUR3_05503, TRIUR3_12874, TRIUR3_06485, TRIUR3_33943, TRIUR3_21762, TRIUR3_22420, TRIUR3_20914, TRIUR3_25852, TRIUR3_31936, TRIUR3_33582, TRIUR3_30697, TRIUR3_27607, TRIUR3_11521, TRIUR3_31591, TRIUR3_14940, TRIUR3_08593, TRIUR3_29012, TRIUR3_28455, TRIUR3_11455, TRIUR3_25208, TRIUR3_17386, TRIUR3_11275, TRIUR3_11673, T1LPU6_TRIUA, T1LV66_TRIUA, T1M8M7_TRIUA, T1MPJ8_TRIUA, T1MPP1_TRIUA, T1MRU6_TRIUA, T1N1X6_TRIUA, T1N6W0_TRIUA, T1NBC9_TRIUA, T1NK52_TRIUA -> Anaphase-promoting complex, and Cell cycle phase transition
TRIUR3_17316, TRIUR3_17078, TRIUR3_25073, TRIUR3_29691, TRIUR3_23354, TRIUR3_20983, TRIUR3_22818, TRIUR3_32988, TRIUR3_25854, TRIUR3_24039, TRIUR3_14352, TRIUR3_05750, TRIUR3_23185, TRIUR3_10061, TRIUR3_33303, TRIUR3_18859, TRIUR3_08426, TRIUR3_34188, TRIUR3_11994, TRIUR3_11993, TRIUR3_15555, TRIUR3_26607, TRIUR3_07655, TRIUR3_01568, TRIUR3_26606, T1LCG9_TRIUA, T1MF64_TRIUA, T1MFE0_TRIUA, T1MFG7_TRIUA, T1MP46_TRIUA, T1MRD6_TRIUA, T1MRH9_TRIUA, T1MYX0_TRIUA, T1MYX1_TRIUA, T1N203_TRIUA, T1N5M4_TRIUA, T1N5Z6_TRIUA, T1NH07_TRIUA, T1NX27_TRIUA -> Mostly uncharacterized, incl. Double-stranded RNA binding, and TMPIT-like protein
TRIUR3_17316, TRIUR3_17078, TRIUR3_25073, TRIUR3_29691, TRIUR3_23354, TRIUR3_20983, TRIUR3_22818, TRIUR3_32988, TRIUR3_25854, TRIUR3_05750, TRIUR3_23185, TRIUR3_10061, TRIUR3_33303, TRIUR3_18859, TRIUR3_08426, TRIUR3_34188, TRIUR3_15555, TRIUR3_26607, TRIUR3_07655, TRIUR3_01568, TRIUR3_26606, T1LCG9_TRIUA, T1MF64_TRIUA, T1MFE0_TRIUA, T1MFG7_TRIUA, T1MP46_TRIUA, T1MRD6_TRIUA, T1MRH9_TRIUA, T1MYX0_TRIUA, T1MYX1_TRIUA, T1N203_TRIUA, T1N5M4_TRIUA, T1N5Z6_TRIUA, T1NX27_TRIUA -> Mixed, incl. Double-stranded RNA binding, and TMPIT-like protein
TRIUR3_17078, TRIUR3_25073, TRIUR3_29691, TRIUR3_20983, TRIUR3_22818, TRIUR3_32988, TRIUR3_25854, TRIUR3_05750, TRIUR3_23185, TRIUR3_10061, TRIUR3_08426, TRIUR3_34188, TRIUR3_15555, TRIUR3_26607, TRIUR3_07655, TRIUR3_01568, TRIUR3_26606, T1MF64_TRIUA, T1MFE0_TRIUA, T1MFG7_TRIUA, T1MRD6_TRIUA, T1MRH9_TRIUA, T1MYX0_TRIUA, T1MYX1_TRIUA, T1N5M4_TRIUA, T1N5Z6_TRIUA -> Mixed, incl. Double-stranded RNA binding, and TMPIT-like protein
TRIUR3_25073, TRIUR3_20983, TRIUR3_32988, TRIUR3_23185, TRIUR3_10061, TRIUR3_08426, TRIUR3_34188, TRIUR3_15555, TRIUR3_26607, TRIUR3_07655, TRIUR3_01568, TRIUR3_26606, T1MFE0_TRIUA, T1MFG7_TRIUA, T1MRD6_TRIUA, T1MYX0_TRIUA, T1MYX1_TRIUA, T1N5M4_TRIUA -> Mixed, incl. Double-stranded RNA binding, and Apoptosis inhibitory 5
TRIUR3_20983, TRIUR3_15555, TRIUR3_26607, TRIUR3_01568, TRIUR3_26606, T1MFE0_TRIUA, T1MFG7_TRIUA, T1MRD6_TRIUA, T1MYX0_TRIUA, T1MYX1_TRIUA, T1N5M4_TRIUA -> Double-stranded RNA binding, and Apoptosis inhibitory 5
TRIUR3_26607, TRIUR3_26606, T1MFE0_TRIUA, T1MFG7_TRIUA, T1MRD6_TRIUA -> Apoptosis inhibitory 5, and Double-stranded RNA binding
TRIUR3_21860, TRIUR3_15621, TRIUR3_23158, TRIUR3_05226, TRIUR3_06517, TRIUR3_07661, TRIUR3_11500, TRIUR3_27268, TRIUR3_08190, TRIUR3_34869, TRIUR3_28492, TRIUR3_24995, TRIUR3_08592, TRIUR3_30924, TRIUR3_27848, TRIUR3_08353, TRIUR3_05503, TRIUR3_12874, TRIUR3_06485, TRIUR3_21762, TRIUR3_22420, TRIUR3_25852, TRIUR3_31936, TRIUR3_33582, TRIUR3_30697, TRIUR3_27607, TRIUR3_11521, TRIUR3_31591, TRIUR3_14940, TRIUR3_08593, TRIUR3_29012, TRIUR3_28455, TRIUR3_11455, TRIUR3_25208, TRIUR3_17386, TRIUR3_11275, T1LPU6_TRIUA, T1LV66_TRIUA, T1M8M7_TRIUA, T1MPJ8_TRIUA, T1MPP1_TRIUA, T1MRU6_TRIUA, T1N1X6_TRIUA, T1N6W0_TRIUA, T1NBC9_TRIUA, T1NK52_TRIUA -> Anaphase-promoting complex-dependent catabolic process, and Cell cycle phase transition
TRIUR3_21860, TRIUR3_15621, TRIUR3_05226, TRIUR3_06517, TRIUR3_11500, TRIUR3_27268, TRIUR3_08190, TRIUR3_34869, TRIUR3_28492, TRIUR3_24995, TRIUR3_08592, TRIUR3_30924, TRIUR3_27848, TRIUR3_08353, TRIUR3_05503, TRIUR3_12874, TRIUR3_06485, TRIUR3_21762, TRIUR3_25852, TRIUR3_31936, TRIUR3_33582, TRIUR3_30697, TRIUR3_27607, TRIUR3_14940, TRIUR3_08593, TRIUR3_29012, TRIUR3_28455, TRIUR3_11455, TRIUR3_17386, T1LPU6_TRIUA, T1LV66_TRIUA, T1MPJ8_TRIUA, T1MRU6_TRIUA, T1N1X6_TRIUA, T1NBC9_TRIUA, T1NK52_TRIUA -> Phosphorylation of the APC/C, and Anaphase-promoting complex-dependent catabolic process
TRIUR3_17078, TRIUR3_22818, TRIUR3_25854, TRIUR3_05750, T1MF64_TRIUA -> Mixed, incl. Protein of unknown function DUF3754, and Ubiquitin specific protease, conserved site
TRIUR3_17316, TRIUR3_23354, TRIUR3_33303, TRIUR3_18859, T1LCG9_TRIUA, T1MP46_TRIUA, T1N203_TRIUA, T1NX27_TRIUA -> Mixed, incl. PRP38 family, and PQ-loop repeat
TRIUR3_21860, TRIUR3_15621, TRIUR3_06517, TRIUR3_11500, TRIUR3_27268, TRIUR3_08190, TRIUR3_34869, TRIUR3_28492, TRIUR3_08592, TRIUR3_30924, TRIUR3_27848, TRIUR3_08353, TRIUR3_05503, TRIUR3_12874, TRIUR3_06485, TRIUR3_21762, TRIUR3_31936, TRIUR3_33582, TRIUR3_30697, TRIUR3_27607, TRIUR3_14940, TRIUR3_08593, TRIUR3_29012, TRIUR3_28455, TRIUR3_11455, TRIUR3_17386, T1LPU6_TRIUA, T1LV66_TRIUA, T1MPJ8_TRIUA, T1MRU6_TRIUA, T1N1X6_TRIUA -> Phosphorylation of the APC/C, and Anaphase-promoting complex-dependent catabolic process
TRIUR3_07076, TRIUR3_03444, TRIUR3_13829, TRIUR3_03443, TRIUR3_11683, TRIUR3_16201, TRIUR3_28104, TRIUR3_18665 -> Mixed, incl. Conserved hypothetical protein CHP01589, plant, and Transmembrane protein At4g13530-like
TRIUR3_21860, TRIUR3_15621, TRIUR3_11500, TRIUR3_34869, TRIUR3_28492, TRIUR3_08592, TRIUR3_30924, TRIUR3_08353, TRIUR3_05503, TRIUR3_12874, TRIUR3_06485, TRIUR3_21762, TRIUR3_33582, TRIUR3_30697, TRIUR3_27607, TRIUR3_14940, TRIUR3_08593, TRIUR3_29012, TRIUR3_11455, T1LPU6_TRIUA, T1LV66_TRIUA, T1MPJ8_TRIUA, T1MRU6_TRIUA, T1N1X6_TRIUA -> Phosphorylation of the APC/C, and Anaphase-promoting complex subunit APC10/Doc1
TRIUR3_21860, TRIUR3_15621, TRIUR3_11500, TRIUR3_28492, TRIUR3_08592, TRIUR3_30924, TRIUR3_08353, TRIUR3_05503, TRIUR3_12874, TRIUR3_06485, TRIUR3_21762, TRIUR3_30697, TRIUR3_27607, TRIUR3_08593, TRIUR3_29012, TRIUR3_11455, T1LPU6_TRIUA, T1MPJ8_TRIUA, T1MRU6_TRIUA -> Phosphorylation of the APC/C, and Anaphase-promoting complex subunit APC10/Doc1
TRIUR3_03694, TRIUR3_01390, TRIUR3_10464, TRIUR3_17153, TRIUR3_21335, TRIUR3_25479, TRIUR3_00966, TRIUR3_22230, TRIUR3_05225, TRIUR3_24831, TRIUR3_27931, TRIUR3_11520, TRIUR3_18991, TRIUR3_23523, TRIUR3_11074, TRIUR3_28712, TRIUR3_22116, TRIUR3_05827, TRIUR3_25809, TRIUR3_17385, TRIUR3_22369, TRIUR3_17172, TRIUR3_03324, TRIUR3_22422, TRIUR3_22381, TRIUR3_10567, TRIUR3_09027, TRIUR3_27491, TRIUR3_05776, T1LLW1_TRIUA, T1MBK6_TRIUA, T1MTK7_TRIUA, T1MU68_TRIUA, T1N6L2_TRIUA, T1NGA6_TRIUA, T1NJW8_TRIUA, T1NLE2_TRIUA -> Mixed, incl. Organic solute transporter subunit alpha/Transmembrane protein 184, and Protein NDR1-like
TRIUR3_00966, TRIUR3_22230, TRIUR3_24831, TRIUR3_28712, TRIUR3_05827, TRIUR3_25809, TRIUR3_17172, TRIUR3_03324, TRIUR3_22422, TRIUR3_10567, TRIUR3_09027, TRIUR3_05776, T1LLW1_TRIUA, T1MTK7_TRIUA, T1MU68_TRIUA, T1N6L2_TRIUA, T1NGA6_TRIUA, T1NJW8_TRIUA, T1NLE2_TRIUA -> Mixed, incl. Protein NDR1-like, and Phylloplanin-like
TRIUR3_00966, TRIUR3_22230, TRIUR3_24831, TRIUR3_28712, TRIUR3_05827, TRIUR3_17172, TRIUR3_03324, TRIUR3_22422, TRIUR3_10567, TRIUR3_05776, T1LLW1_TRIUA, T1MU68_TRIUA, T1NGA6_TRIUA -> Mixed, incl. Protein NDR1-like, and Phylloplanin-like
TRIUR3_00966, TRIUR3_24831, TRIUR3_28712, TRIUR3_17172, TRIUR3_05776, T1MU68_TRIUA, T1NGA6_TRIUA -> Mixed, incl. Phylloplanin-like, and Salicylic acid biosynthetic process
TRIUR3_21860, TRIUR3_15621, TRIUR3_11500, TRIUR3_28492, TRIUR3_08592, TRIUR3_30924, TRIUR3_12874, TRIUR3_21762, TRIUR3_27607, TRIUR3_08593, TRIUR3_29012, TRIUR3_11455, T1LPU6_TRIUA, T1MPJ8_TRIUA -> Phosphorylation of the APC/C
TRIUR3_22230, TRIUR3_03324, TRIUR3_22422, TRIUR3_10567, T1LLW1_TRIUA -> Protein NDR1-like, and Late exocytosis, associated with Golgi transport
TRIUR3_25809, TRIUR3_09027, T1MTK7_TRIUA, T1NJW8_TRIUA, T1NLE2_TRIUA -> Uncharacterized
TRIUR3_03694, TRIUR3_01390, TRIUR3_10464, TRIUR3_17153, TRIUR3_21335, TRIUR3_25479, TRIUR3_05225, TRIUR3_27931, TRIUR3_11520, TRIUR3_18991, TRIUR3_23523, TRIUR3_11074, TRIUR3_22116, TRIUR3_17385, TRIUR3_22369, TRIUR3_22381, TRIUR3_27491, T1MBK6_TRIUA -> Mixed, incl. Organic solute transporter subunit alpha/Transmembrane protein 184, and Glycolipid transfer protein (GLTP)
TRIUR3_03694, TRIUR3_17153, TRIUR3_05225, TRIUR3_27931, TRIUR3_22116, TRIUR3_17385, TRIUR3_22369, TRIUR3_22381, TRIUR3_27491, T1MBK6_TRIUA -> Mixed, incl. Organic solute transporter subunit alpha/Transmembrane protein 184, and Copine
TRIUR3_03694, TRIUR3_27931, TRIUR3_22369, TRIUR3_27491, T1MBK6_TRIUA -> Mixed, incl. Copine, and Trichome birefringence-like family
TRIUR3_01390, TRIUR3_10464, TRIUR3_21335, TRIUR3_25479, TRIUR3_23523, TRIUR3_11074 -> Mixed, incl. Glycolipid transfer protein (GLTP), and Organic solute transporter Ostalpha
TRIUR3_21860, TRIUR3_11500, TRIUR3_12874, TRIUR3_27607, T1MPJ8_TRIUA -> Positive regulation of chromosome separation, and Protein K11-linked ubiquitination
TRIUR3_32138, TRIUR3_26491, TRIUR3_02703, TRIUR3_22313, TRIUR3_13826, TRIUR3_12028, TRIUR3_12452, TRIUR3_10739, TRIUR3_32341, TRIUR3_26982, TRIUR3_34967, TRIUR3_12031, TRIUR3_18503, TRIUR3_22859, TRIUR3_30381, TRIUR3_10452, TRIUR3_03280, TRIUR3_27689, TRIUR3_28609, TRIUR3_18538, TRIUR3_29877, TRIUR3_15211, TRIUR3_24426, TRIUR3_20921, TRIUR3_03728, TRIUR3_24006, TRIUR3_16752, TRIUR3_02003, TRIUR3_00852, TRIUR3_13151, TRIUR3_26365, TRIUR3_32918, TRIUR3_21569, TRIUR3_05790, TRIUR3_19411, TRIUR3_06796, TRIUR3_32962, TRIUR3_09838, TRIUR3_23282, TRIUR3_14960, T1LFN4_TRIUA, T1LVL8_TRIUA, T1M9R3_TRIUA, T1MCE1_TRIUA, T1MFM0_TRIUA, T1MGA1_TRIUA, T1MGI4_TRIUA, T1MHP5_TRIUA, T1MI55_TRIUA, T1MIC4_TRIUA, T1MJ27_TRIUA, T1MSH9_TRIUA, T1MXN0_TRIUA, T1N027_TRIUA, T1N148_TRIUA, T1N1Q8_TRIUA, T1N7F3_TRIUA, T1N7L4_TRIUA, T1NUX0_TRIUA -> UDP-glucoronosyl and UDP-glucosyl transferase
TRIUR3_32138, TRIUR3_26491, TRIUR3_02703, TRIUR3_22313, TRIUR3_13826, TRIUR3_12028, TRIUR3_12452, TRIUR3_10739, TRIUR3_32341, TRIUR3_26982, TRIUR3_34967, TRIUR3_12031, TRIUR3_18503, TRIUR3_22859, TRIUR3_10452, TRIUR3_03280, TRIUR3_27689, TRIUR3_28609, TRIUR3_18538, TRIUR3_29877, TRIUR3_15211, TRIUR3_24426, TRIUR3_20921, TRIUR3_03728, TRIUR3_24006, TRIUR3_02003, TRIUR3_00852, TRIUR3_13151, TRIUR3_26365, TRIUR3_32918, TRIUR3_21569, TRIUR3_05790, TRIUR3_19411, TRIUR3_06796, TRIUR3_32962, TRIUR3_09838, TRIUR3_14960, T1LFN4_TRIUA, T1LVL8_TRIUA, T1MCE1_TRIUA, T1MGA1_TRIUA, T1MGI4_TRIUA, T1MHP5_TRIUA, T1MIC4_TRIUA, T1MJ27_TRIUA, T1MSH9_TRIUA, T1MXN0_TRIUA, T1N1Q8_TRIUA, T1N7F3_TRIUA, T1NUX0_TRIUA -> UDP-glucoronosyl and UDP-glucosyl transferase
TRIUR3_32138, TRIUR3_22313, TRIUR3_13826, TRIUR3_12452, TRIUR3_10739, TRIUR3_32341, TRIUR3_26982, TRIUR3_34967, TRIUR3_12031, TRIUR3_18503, TRIUR3_22859, TRIUR3_03280, TRIUR3_27689, TRIUR3_28609, TRIUR3_18538, TRIUR3_24426, TRIUR3_20921, TRIUR3_03728, TRIUR3_24006, TRIUR3_02003, TRIUR3_26365, TRIUR3_32918, TRIUR3_21569, TRIUR3_19411, TRIUR3_06796, TRIUR3_32962, TRIUR3_09838, TRIUR3_14960, T1LFN4_TRIUA, T1MCE1_TRIUA, T1MGA1_TRIUA, T1MGI4_TRIUA, T1MHP5_TRIUA, T1MIC4_TRIUA, T1MSH9_TRIUA, T1MXN0_TRIUA, T1N7F3_TRIUA, T1NUX0_TRIUA -> UDP-glucoronosyl and UDP-glucosyl transferase
TRIUR3_32138, TRIUR3_22313, TRIUR3_13826, TRIUR3_12452, TRIUR3_10739, TRIUR3_32341, TRIUR3_26982, TRIUR3_34967, TRIUR3_12031, TRIUR3_18503, TRIUR3_22859, TRIUR3_03280, TRIUR3_27689, TRIUR3_28609, TRIUR3_18538, TRIUR3_24426, TRIUR3_20921, TRIUR3_24006, TRIUR3_02003, TRIUR3_32918, TRIUR3_21569, TRIUR3_19411, TRIUR3_32962, TRIUR3_14960, T1LFN4_TRIUA, T1MCE1_TRIUA, T1MGI4_TRIUA, T1MHP5_TRIUA, T1MSH9_TRIUA, T1MXN0_TRIUA, T1N7F3_TRIUA, T1NUX0_TRIUA -> UDP-glucoronosyl and UDP-glucosyl transferase
TRIUR3_32138, TRIUR3_22313, TRIUR3_13826, TRIUR3_12452, TRIUR3_10739, TRIUR3_26982, TRIUR3_34967, TRIUR3_12031, TRIUR3_18503, TRIUR3_22859, TRIUR3_03280, TRIUR3_27689, TRIUR3_28609, TRIUR3_24426, TRIUR3_20921, TRIUR3_24006, TRIUR3_02003, TRIUR3_32962, TRIUR3_14960, T1LFN4_TRIUA, T1MSH9_TRIUA, T1MXN0_TRIUA, T1N7F3_TRIUA, T1NUX0_TRIUA -> UDP-glucoronosyl and UDP-glucosyl transferase
TRIUR3_32138, TRIUR3_13826, TRIUR3_26982, TRIUR3_18503, TRIUR3_22859, TRIUR3_03280, TRIUR3_24006, TRIUR3_02003, T1MSH9_TRIUA, T1MXN0_TRIUA, T1NUX0_TRIUA -> Quercetin 7-O-glucosyltransferase activity, and Benzoxazinoid biosynthesis
TRIUR3_26982, TRIUR3_03280, TRIUR3_02003, T1MSH9_TRIUA, T1NUX0_TRIUA -> Quercetin 7-O-glucosyltransferase activity
TRIUR3_32138, TRIUR3_13826, TRIUR3_18503, TRIUR3_22859, TRIUR3_24006 -> UDP-glycosyltransferase family, conserved site
TRIUR3_22313, TRIUR3_10739, TRIUR3_34967, TRIUR3_12031, TRIUR3_27689, TRIUR3_28609, TRIUR3_24426, TRIUR3_20921, TRIUR3_32962, TRIUR3_14960, T1LFN4_TRIUA -> UDP-glycosyltransferase family, conserved site, and Xenobiotic catabolic process
TRIUR3_34967, TRIUR3_12031, TRIUR3_27689, TRIUR3_20921, TRIUR3_32962 -> Xenobiotic catabolic process, and UDP-glycosyltransferase family, conserved site
TRIUR3_22313, TRIUR3_10739, TRIUR3_24426, TRIUR3_14960, T1LFN4_TRIUA -> UDP-glycosyltransferase family, conserved site, and Response to oomycetes
